Gemmobacter-aquarius (paromita98/RECONSTRUCTION-OF-GENOME-SCALE-METABOLIC-MODEL): pyruvate fermentation to ethanol III
Organism: Paragemmobacter aquarius
22 reactions and 2 genes.

1. Ethanol:NAD+ oxidoreductase, EC 1.1.1.1
   NAD + Ethanol <=> H+ + NADH + Acetaldehyde  (cytosol)

2. acetaldehyde:NAD+ oxidoreductase (CoA-acetylating), EC 1.2.1.10
   NAD + CoA + Acetaldehyde <=> H+ + NADH + Acetyl-CoA  (cytosol)

3. pyruvate ferredoxin oxidoreductase, EC 1.2.7.1, 1.2.7.2
   H+ + CO2 + Acetyl-CoA + 2 Reducedferredoxin <=> Pyruvate + CoA + 2 Oxidizedferredoxin  (cytosol)

4. PDH2, EC 1.2.7.1, 1.2.7.2
   2 H+ + Pyruvate + CoA + FMN => CO2 + Acetyl-CoA + FMNH2  (cytosol)

5. 2-oxobutanoate:ferredoxin 2-oxidoreductase (CoA-propionylating), EC 1.2.7.1, 1.2.7.2
   CoA + 2-Oxobutyrate + 2 Oxidizedferredoxin => H+ + CO2 + Propionyl-CoA + 2 Reducedferredoxin  (cytosol)

6. Glycerol:NAD+ oxidoreductase, EC 1.1.1.21, 1.1.1.139
   NAD + Glycerol <=> H+ + NADH + D-Glyceraldehyde  (cytosol)
   Genes: NZ_CP028918_1_2975306_2974503

7. butanal:NAD+ oxidoreductase (CoA-acylating), EC 1.2.1.10
   NAD + CoA + Butanal <=> H+ + NADH + Butyryl-CoA  (cytosol)

8. Retinol:NAD+ oxidoreductase, EC 1.1.1.105
   NAD + Retinol <=> H+ + NADH + Retinal  (cytosol)
   Genes: NZ_CP028918_1_379807_379010

9. Propane-1,3-diol:NAD+ 1-oxidoreductase, EC 1.1.1.1
   H+ + NADH + Propanal <=> NAD + Optal  (cytosol)

10. Phenylethylalcohol:NAD+ oxidoreductase, EC 1.1.1.1
   NAD + 2-phenylethanol <=> H+ + NADH + alpha-Tolualdehyde  (cytosol)

11. 4-Hydroxyphenylethanol:NAD+ oxidoreductase, EC 1.1.1.1
   NAD + Tyrosol <=> H+ + NADH + 4-Hydroxyphenylacetaldehyde  (cytosol)

12. rxn03282, EC 1.1.1.1
   NAD + 5beta-Cholestane-3alpha,7alpha,26-triol <=> H+ + NADH + 3alpha,7alpha-Dihydroxy-5beta-cholestan-26-al  (cytosol)

13. 3,4-Dihydroxyphenylethyleneglycol:NAD+ oxidoreductase, EC 1.1.1.1
   NAD + 3,4-Dihydroxyphenylethyleneglycol <=> H+ + NADH + 3,4-Dihydroxymandelaldehyde  (cytosol)

14. 3-Methylbutanol:NAD(P) oxidoreductase, EC 1.1.1.1
   NAD + Isoamyl alcohol <=> H+ + NADH + 3-Methylbutanal  (cytosol)

15. 1-hydroxymethylnaphthalene:NAD+ oxidoreductase, EC 1.1.1.1
   NAD + 1-Naphthalenemethanol <=> H+ + NADH + 1-Naphthaldehyde  (cytosol)

16. (2-naphthyl)methanol:NAD+ oxidoreductase, EC 1.1.1.1
   NAD + (2-Naphthyl)methanol <=> H+ + NADH + 2-Naphthaldehyde  (cytosol)

17. Trichloroethanol:NAD+ oxidoreductase, EC 1.1.1.1
   H+ + NADH + Chloral hydrate => H2O + NAD + Trichloroethanol  (cytosol)

18. alcophosphamide:NAD+ oxidoreductase, EC 1.1.1.1
   H+ + NADH + Aldophosphamide <=> NAD + Alcophosphamide  (cytosol)

19. 2-phenyl-1,3-propanediol monocarbamate:NAD+ oxidoreductase, EC 1.1.1.1
   NAD + 2-Phenyl-1,3-propanediol monocarbamate <=> H+ + NADH + 3-Carbamoyl-2-phenylpropionaldehyde  (cytosol)

20. 4-hydroxy-5-phenyltetrahydro-1,3-oxazin-2-one:NAD+ oxidoreductase, EC 1.1.1.1
   NAD + 4-Hydroxy-5-phenyltetrahydro-1,3-oxazin-2-one <=> H+ + NADH + 5-Phenyl-1,3-oxazinane-2,4-dione  (cytosol)

21. trans-3-Chloro-2-propene-1-ol:NAD+ oxidoreductase, EC 1.1.1.1
   NAD + trans-3-Chloro-2-propene-1-ol <=> H+ + NADH + 3-Chloroallyl aldehyde  (cytosol)

22. cis-3-Chloro-2-propene-1-ol:NAD+ oxidoreductase, EC 1.1.1.1
   NAD + cis-3-Chloro-2-propene-1-ol <=> H+ + NADH + cis-3-Chloroallyl aldehyde  (cytosol)

Genes: NZ_CP028918_1_2975306_2974503, NZ_CP028918_1_379807_379010